Pathway: Tyrosine metabolism - Legionella waltersii
KEGG pathway lwa00350
Organism: Legionella waltersii (Prokaryotes > Bacteria > other Gammaproteobacteria > Legionella)
Projected from a reference pathway through KEGG orthologs, so not all of it need apply to this organism.
Class: Metabolism > Amino acid metabolism

Tyrosine degradation, tyrosine => homogentisate (module M00044, partly present):
1) L-Tyrosine <=> 3-(4-Hydroxyphenyl)pyruvate. L-Tyrosine + 2-Oxoglutarate <=> 3-(4-Hydroxyphenyl)pyruvate + L-Glutamate (R00734, EC 2.6.1.1, 2.6.1.9). Catalysed by aspartate aminotransferase: SAMEA4504053_0056; histidinol-phosphate aminotransferase: hisC (SAMEA4504053_1421), hisC-2 (SAMEA4504053_2241).
2) 3-(4-Hydroxyphenyl)pyruvate => Homogentisate. 3-(4-Hydroxyphenyl)pyruvate + Oxygen <=> Homogentisate + CO2 (R02521, EC 1.13.11.27). Catalysed by 4-hydroxyphenylpyruvate dioxygenase: lly (SAMEA4504053_2515).
3) Homogentisate => 4-Maleylacetoacetate. Homogentisate + Oxygen <=> 4-Maleylacetoacetate (R02519, EC 1.13.11.5). Catalysed by homogentisate 1,2-dioxygenase: hmgA (SAMEA4504053_1479).
4) 4-Maleylacetoacetate <=> 4-Fumarylacetoacetate (R03181, EC 5.2.1.2). Catalysed by maleylacetoacetate isomerase: maiA (SAMEA4504053_2517).
5) 4-Fumarylacetoacetate => Acetoacetate + Fumarate. Acetoacetate + Fumarate <=> 4-Fumarylacetoacetate + H2O (R01364, EC 3.7.1.2). Catalysed by fumarylacetoacetate (FAA) hydrolase: SAMEA4504053_2516.

Further reactions:
Succinate semialdehyde => Succinate. Succinate semialdehyde + NAD+ + H2O <=> Succinate + NADH + H+ (R00713, EC 1.2.1.16). Catalysed by succinate-semialdehyde dehydrogenase / glutarate-semialdehyde dehydrogenase: sad_1 (SAMEA4504053_1811).
Succinate semialdehyde => Succinate. Succinate semialdehyde + NADP+ + H2O <=> Succinate + NADPH + H+ (R00714, EC 1.2.1.16, 1.2.1.79). Catalysed by succinate-semialdehyde dehydrogenase / glutarate-semialdehyde dehydrogenase: sad_1.
